Pathway: Aminoacyl-tRNA biosynthesis - Candidatus Kuenenia stuttgartensis
KEGG pathway kst00970
Organism: Candidatus Kuenenia stuttgartensis (Prokaryotes > Bacteria > Planctomycetota > Kuenenia)
Derived from the reference map by orthology, which does not show that the pathway is active here.
Only part of this genome's gene assignments is listed here.
Class: Genetic Information Processing > Translation

## Reactions
* L-Tyrosine => L-Tyrosyl-tRNA(Tyr). ATP + L-Tyrosine + tRNA(Tyr) <=> AMP + Diphosphate + L-Tyrosyl-tRNA(Tyr) (R02918, EC 6.1.1.1). Catalysed by tyrosyl-tRNA synthetase: tyrS (KSMBR1_1609).
* L-Alanine => L-Alanyl-tRNA. ATP + L-Alanine + tRNA(Ala) <=> AMP + Diphosphate + L-Alanyl-tRNA (R03038, EC 6.1.1.7). Catalysed by alanyl-tRNA synthetase: alaS (KSMBR1_1172).
* L-Arginine => L-Arginyl-tRNA(Arg). ATP + L-Arginine + tRNA(Arg) <=> AMP + Diphosphate + L-Arginyl-tRNA(Arg) (R03646, EC 6.1.1.19). Catalysed by arginyl-tRNA synthetase: argS (KSMBR1_3550).
* L-Asparaginyl-tRNA(Asn) => L-Aspartyl-tRNA(Asn). L-Asparaginyl-tRNA(Asn) + L-Glutamate + Orthophosphate + ADP <=> L-Aspartyl-tRNA(Asn) + L-Glutamine + ATP + H2O (R04212, EC 6.3.5.6). Catalysed by aspartyl-tRNA(Asn)/glutamyl-tRNA(Gln) amidotransferase subunit A: gatA (KSMBR1_0986); aspartyl-tRNA(Asn)/glutamyl-tRNA(Gln) amidotransferase subunit B: gatB (KSMBR1_0985); aspartyl-tRNA(Asn)/glutamyl-tRNA(Gln) amidotransferase subunit C: gatC (KSMBR1_0987).
* L-Cysteine => L-Cysteinyl-tRNA(Cys). ATP + L-Cysteine + tRNA(Cys) <=> AMP + Diphosphate + L-Cysteinyl-tRNA(Cys) (R03650, EC 6.1.1.16). Catalysed by cysteinyl-tRNA synthetase: cysS (KSMBR1_2957).
* L-Glutamine => Glutaminyl-tRNA. ATP + L-Glutamine + tRNA(Gln) <=> AMP + Diphosphate + Glutaminyl-tRNA (R03652, EC 6.1.1.18). Catalysed by glutaminyl-tRNA synthetase: glnS (KSMBR1_2538).
* Glutaminyl-tRNA => L-Glutamyl-tRNA(Gln). Glutaminyl-tRNA + L-Glutamate + Orthophosphate + ADP <=> L-Glutamyl-tRNA(Gln) + L-Glutamine + ATP + H2O (R03905, EC 6.3.5.7). Catalysed by aspartyl-tRNA(Asn)/glutamyl-tRNA(Gln) amidotransferase subunit A: gatA; aspartyl-tRNA(Asn)/glutamyl-tRNA(Gln) amidotransferase subunit B: gatB; aspartyl-tRNA(Asn)/glutamyl-tRNA(Gln) amidotransferase subunit C: gatC.
* Glycine => Glycyl-tRNA(Gly). ATP + Glycine + tRNA(Gly) <=> AMP + Diphosphate + Glycyl-tRNA(Gly) (R03654, EC 6.1.1.14). Catalysed by glycyl-tRNA synthetase beta chain: glyS (KSMBR1_3224).
* L-Histidine => L-Histidyl-tRNA(His). ATP + L-Histidine + tRNA(His) <=> AMP + Diphosphate + L-Histidyl-tRNA(His) (R03655, EC 6.1.1.21). Catalysed by histidyl-tRNA synthetase: hisS (KSMBR1_1834).
* L-Isoleucine => L-Isoleucyl-tRNA(Ile). ATP + L-Isoleucine + tRNA(Ile) <=> AMP + Diphosphate + L-Isoleucyl-tRNA(Ile) (R03656, EC 6.1.1.5). Catalysed by isoleucyl-tRNA synthetase: ileS_1 (KSMBR1_1513).
* L-Leucine => L-Leucyl-tRNA. ATP + L-Leucine + tRNA(Leu) <=> AMP + Diphosphate + L-Leucyl-tRNA (R03657, EC 6.1.1.4). Catalysed by leucyl-tRNA synthetase: ileS_2 (KSMBR1_3124).
* L-Lysine => L-Lysyl-tRNA. ATP + L-Lysine + tRNA(Lys) <=> AMP + Diphosphate + L-Lysyl-tRNA (R03658, EC 6.1.1.6). Catalysed by lysyl-tRNA synthetase, class II: lysS (KSMBR1_0174).
* L-Methionine => L-Methionyl-tRNA. ATP + L-Methionine + tRNA(Met) <=> AMP + Diphosphate + L-Methionyl-tRNA (R03659, EC 6.1.1.10). Catalysed by methionyl-tRNA synthetase: metG (KSMBR1_1188).
* L-Methionyl-tRNA + 10-Formyltetrahydrofolate <=> Tetrahydrofolate + N-Formylmethionyl-tRNA (R03940, EC 2.1.2.9). Catalysed by methionyl-tRNA formyltransferase: fmt (KSMBR1_1965), fmt (KSMBR1_3089).
* L-Phenylalanine => L-Phenylalanyl-tRNA(Phe). ATP + L-Phenylalanine + tRNA(Phe) <=> AMP + Diphosphate + L-Phenylalanyl-tRNA(Phe) (R03660, EC 6.1.1.20). Catalysed by phenylalanyl-tRNA synthetase alpha chain: pheS (KSMBR1_3584); phenylalanyl-tRNA synthetase beta chain: pheT (KSMBR1_3585).
* L-Proline => L-Prolyl-tRNA(Pro). ATP + L-Proline + tRNA(Pro) <=> AMP + Diphosphate + L-Prolyl-tRNA(Pro) (R03661, EC 6.1.1.15). Catalysed by prolyl-tRNA synthetase: proS (KSMBR1_3080).
* L-Serine => L-Seryl-tRNA(Ser). ATP + L-Serine + tRNA(Ser) <=> AMP + Diphosphate + L-Seryl-tRNA(Ser) (R03662, EC 6.1.1.11). Catalysed by seryl-tRNA synthetase: serS (KSMBR1_0938).
* L-Threonine => L-Threonyl-tRNA(Thr). ATP + L-Threonine + tRNA(Thr) <=> AMP + Diphosphate + L-Threonyl-tRNA(Thr) (R03663, EC 6.1.1.3). Catalysed by threonyl-tRNA synthetase: thrS (KSMBR1_3580).
* L-Tryptophan => L-Tryptophanyl-tRNA(Trp). ATP + L-Tryptophan + tRNA(Trp) <=> AMP + Diphosphate + L-Tryptophanyl-tRNA(Trp) (R03664, EC 6.1.1.2). Catalysed by tryptophanyl-tRNA synthetase: trpS (KSMBR1_3549).
* L-Valine => L-Valyl-tRNA(Val). ATP + L-Valine + tRNA(Val) <=> AMP + Diphosphate + L-Valyl-tRNA(Val) (R03665, EC 6.1.1.9). Catalysed by valyl-tRNA synthetase: valS (KSMBR1_3786).
* L-Aspartate => L-Aspartyl-tRNA(Asp). tRNA(Asp) + L-Aspartate + ATP <=> L-Aspartyl-tRNA(Asp) + Diphosphate + AMP (R05577, EC 6.1.1.12). Catalysed by aspartyl-tRNA synthetase: aspS (KSMBR1_1835).
* L-Glutamate => L-Glutamyl-tRNA(Glu). tRNA(Glu) + L-Glutamate + ATP <=> L-Glutamyl-tRNA(Glu) + Diphosphate + AMP (R05578, EC 6.1.1.17). Catalysed by glutamyl-tRNA synthetase: gltX (KSMBR1_1169).
* L-Serine => L-Seryl-tRNA(Sec). ATP + L-Serine + tRNA(Sec) <=> AMP + Diphosphate + L-Seryl-tRNA(Sec) (R08218, EC 6.1.1.11). Catalysed by seryl-tRNA synthetase: serS.

## Other genes on the map
* KSMBR1_2791: tRNA-Trp [K14235]
